Organism: Erysiphe necator. Proteins placed by automatic annotation (unreviewed entries).

Member: ribonucleoside-diphosphate reductase (EC 1.17.4.1). Genes: EV44_g0865 (A0A0B1PD54)
  a 2'-deoxyribonucleoside 5'-diphosphate + [thioredoxin]-disulfide + H2O = a ribonucleoside 5'-diphosphate + [thioredoxin]-dithiol [RHEA:23252]

Pathway: DNA replication (genetic information processing) in Erysiphe necator.
